Cytoskeleton organisation > microtubular network > Kinesin microtubule-based motor protein activities > motor protein (Kinesin-6)
Trifolium pratense, MapMan bin assignment (PLAZA 5.0)

Identifier: 20.1.3.5
Parent bin: Cytoskeleton organisation > microtubular network > Kinesin microtubule-based motor protein activities

Genes assigned to this bin (1):
- TPR.G34552
